Pathway: Propanoate metabolism - Draconibacterium halophilum
KEGG pathway drc00640
Organism: Draconibacterium halophilum (Prokaryotes > Bacteria > Bacteroidota > Draconibacterium)
The steps and any description are KEGG's general ones. This genome's genes are matched to them by orthology.
Only part of this genome's gene assignments is listed here.
Class: Metabolism > Carbohydrate metabolism

[Reactions]
  Propanoyl-CoA => (S)-Methylmalonyl-CoA. ATP + Propanoyl-CoA + HCO3- <=> ADP + Orthophosphate + (S)-Methylmalonyl-CoA (R01859, EC 6.4.1.3). Catalysed by propionyl-CoA carboxylase beta subunit: G0Q07_10445.
  (S)-Methylmalonyl-CoA <=> (R)-Methylmalonyl-CoA. (R)-Methylmalonyl-CoA <=> (S)-Methylmalonyl-CoA (R02765, EC 5.1.99.1). Catalysed by methylmalonyl-CoA/ethylmalonyl-CoA epimerase: mce (G0Q07_10670).
  Propanoyl phosphate <=> Propanoyl-CoA. Propanoyl-CoA + Orthophosphate <=> Propanoyl phosphate + CoA (R00921, EC 2.3.1.8). Catalysed by phosphate acetyltransferase: pta (G0Q07_06080).
  2-Oxobutanoate <=> Propanoyl-CoA. 2-Oxobutanoate + CoA <=> Propanoyl-CoA + Formate (R06987, EC 2.3.1.54). Catalysed by formate C-acetyltransferase: pflB (G0Q07_07995).
  Thiamin diphosphate + 2-Oxobutanoate => 2-(alpha-Hydroxypropyl)thiamine diphosphate. 2-Oxobutanoate + Thiamin diphosphate <=> 2-(alpha-Hydroxypropyl)thiamine diphosphate + CO2 (R10996, EC 1.2.4.4). Catalysed by 2-oxoisovalerate dehydrogenase E1 component: G0Q07_07835.
  2-(alpha-Hydroxypropyl)thiamine diphosphate + Enzyme N6-(lipoyl)lysine <=> Enzyme N6-(S-propyldihydrolipoyl)lysine + Thiamin diphosphate (R10997, EC 1.2.4.4). Catalysed by 2-oxoisovalerate dehydrogenase E1 component: G0Q07_07835.
  Enzyme N6-(dihydrolipoyl)lysine => Enzyme N6-(lipoyl)lysine. Enzyme N6-(dihydrolipoyl)lysine + NAD+ <=> Enzyme N6-(lipoyl)lysine + NADH + H+ (R07618, EC 1.8.1.4). Catalysed by dihydrolipoyl dehydrogenase: lpdA (G0Q07_06045), lpdA (G0Q07_07830), lpdA (G0Q07_15875).
  Acetyl-CoA => Malonyl-CoA. ATP + Acetyl-CoA + HCO3- <=> ADP + Orthophosphate + Malonyl-CoA (R00742, EC 6.4.1.2). Catalysed by acetyl-CoA carboxylase, biotin carboxylase subunit: accC (G0Q07_10455).
  Succinate <=> Succinyl-CoA. ATP + Succinate + CoA <=> ADP + Orthophosphate + Succinyl-CoA (R00405, EC 6.2.1.5). Catalysed by succinyl-CoA synthetase alpha subunit: sucD (G0Q07_04560); succinyl-CoA synthetase beta subunit: sucC (G0Q07_04555).
